MapMan bin: Chromatin organisation > DNA methylation
Species: Olea europaea
Database: MapMan bin assignment (PLAZA 5.0)
Identifier: 12.5
Parent bin: Chromatin organisation
Child terms with annotated genes: Chromatin organisation > DNA methylation > RNA-directed DNA methylation (RdDM) pathway (53); Chromatin organisation > DNA methylation > RNA-independent DNA methylation (14); Chromatin organisation > DNA methylation > ROS1-mediated DNA demethylation (14); Chromatin organisation > DNA methylation > cytosine methylation reader activities (20)

Chromatin organisation > DNA methylation > RNA-directed DNA methylation (RdDM) pathway (53):
- Oeu061323.1
- Oeu043039.2
- Oeu044229.1
- Oeu057813.1
- Oeu062934.1
- Oeu059385.1
- Oeu011282.1
- Oeu036637.1
- Oeu011114.2
- Oeu014191.1
- Oeu061174.2
- Oeu010085.1
- Oeu032230.1
- Oeu046136.1
- Oeu053900.1
- Oeu015264.2
- Oeu018701.1
- Oeu021017.2
- Oeu064112.1
- Oeu052726.1
- Oeu011348.1
- Oeu055627.1
- Oeu049742.1
- Oeu041616.1
- Oeu020692.1
- Oeu016415.1
- Oeu027057.1
- Oeu009789.1
- Oeu045613.1
- Oeu027059.2
- Oeu040723.1
- Oeu044473.1
- Oeu048079.2
- Oeu030209.1
- Oeu043424.3
- Oeu040183.1
- Oeu016355.1
- Oeu005523.2
- Oeu002935.1
- Oeu041053.1
- Oeu009513.1
- Oeu021605.1
- Oeu047120.1
- Oeu020136.1
- Oeu008718.1
- Oeu032478.1
- Oeu023010.1
- Oeu005144.1
- Oeu026793.1
- Oeu021939.1
- Oeu043020.1
- Oeu023501.1
- Oeu023910.1

Chromatin organisation > DNA methylation > RNA-independent DNA methylation (14):
Oeu005559.1, Oeu008467.1, Oeu012174.1, Oeu016385.1, Oeu026832.1, Oeu027105.1, Oeu029377.1, Oeu032220.1, Oeu034542.1, Oeu038595.1, Oeu038844.1, Oeu044516.1, Oeu046383.1, Oeu057072.1

Chromatin organisation > DNA methylation > ROS1-mediated DNA demethylation (14):
Oeu008780.1, Oeu026559.4, Oeu040537.2, Oeu027743.2, Oeu040540.1, Oeu050180.1, Oeu042740.2, Oeu059852.1, Oeu051127.1, Oeu032421.3, Oeu058535.1, Oeu031805.1, Oeu061352.1, Oeu027978.3

Chromatin organisation > DNA methylation > cytosine methylation reader activities (20):
- Oeu000375.3
- Oeu000426.1
- Oeu015364.1
- Oeu015727.1
- Oeu021032.1
- Oeu021602.1
- Oeu027808.1
- Oeu028810.1
- Oeu036947.1
- Oeu039430.1
- Oeu042100.2
- Oeu045157.1
- Oeu047481.1
- Oeu047486.1
- Oeu047903.1
- Oeu048854.1
- Oeu051471.1
- Oeu052293.1
- Oeu057450.1
- Oeu057461.1
